# Phosphonate and phosphinate metabolism - Maylandia zebra (zebra mbuna)
KEGG pathway mze00440
Organism: Maylandia zebra (zebra mbuna) (Eukaryotes > Animals > Fishes > other Teleostei)
Projected from a reference pathway through KEGG orthologs, so not all of it need apply to this organism.
Class: Metabolism > Metabolism of other amino acids

Reactions
2-Aminoethylphosphonate => CMP-2-aminoethylphosphonate. CTP + 2-Aminoethylphosphonate <=> Diphosphate + CMP-2-aminoethylphosphonate (R04247, EC 2.7.7.14). Catalysed by ethanolamine-phosphate cytidylyltransferase: 101487187, pcyt2 (101487689).
CMP-2-aminoethylphosphonate => Diacylglyceryl-2-aminoethylphosphonate. CMP-2-aminoethylphosphonate + 1,2-Diacyl-sn-glycerol <=> CMP + Diacylglyceryl-2-aminoethylphosphonate (R04920, EC 2.7.8.1). Catalysed by ethanolaminephosphotransferase: selenoi (101471141); choline/ethanolamine phosphotransferase: cept1b (101474280).
N-Trimethyl-2-aminoethylphosphonate => CMP-N-trimethyl-2-aminoethylphosphonate. CTP + N-Trimethyl-2-aminoethylphosphonate <=> Diphosphate + CMP-N-trimethyl-2-aminoethylphosphonate (R02590, EC 2.7.7.15). Catalysed by choline-phosphate cytidylyltransferase: pcyt1aa (101468447), 101473280, pcyt1ba (101479032).
CMP-N-trimethyl-2-aminoethylphosphonate => Diacylglyceryl-N-trimethyl-2-aminoethylphosphonate. CMP-N-trimethyl-2-aminoethylphosphonate + 1,2-Diacyl-sn-glycerol <=> CMP + Diacylglyceryl-N-trimethyl-2-aminoethylphosphonate (R04922, EC 2.7.8.2). Catalysed by diacylglycerol cholinephosphotransferase: chpt1 (101476120); choline/ethanolamine phosphotransferase: cept1b.
